Fatty acid beta-oxidation in Aeromicrobium fastidiosum

Class: Lipid metabolism. Proteins placed by automatic annotation (unreviewed entries).

Member: 3-hydroxyacyl-CoA dehydrogenase (EC 1.1.1.35). Genes: ESP62_003520 (A0A641ATS7)
  a (3S)-3-hydroxyacyl-CoA + NAD(+) = a 3-oxoacyl-CoA + NADH + H(+) [RHEA:22432]
